Regulon: PK19363.1 targets
Species: Cannabis sativa
Database: PlantRegMap
Method: promoter scan with the factor's binding motif, no further support

Genes with the motif in their promoter (2145):
PK00018.1, PK00018.4, PK00039.17, PK00039.18, PK00048.1_4, PK00052.1_2, PK00052.1_3, PK00077.1_2, PK00077.1_3, PK00079.1, PK00079.2, PK00080.1_3, PK00110.1, PK00154.1, PK00216.1_2, PK00219.1, PK00225.1, PK00275.3, PK00275.3_2, PK00275.4_2, PK00287.2, PK00291.2, PK00301.1, PK00309.1, PK00309.1_2,
PK00310.1, PK00311.1, PK00327.2, PK00376.2, PK00412.1, PK00444.1, PK00444.1_2, PK00446.1_5, PK00463.1, PK00463.1_2, PK00478.1_3, PK00490.1_6, PK00495.1, PK00572.1_2, PK00580.1, PK00592.1_3, PK00598.1, PK00624.3, PK00637.1_2, PK00652.1, PK00684.1, PK00692.1, PK00698.1, PK00698.1_2, PK00713.2,
PK00713.2_2, PK00736.1, PK00736.1_2, PK00736.3, PK00736.3_2, PK00736.4, PK00784.2, PK00797.1, PK00797.1_3, PK00803.1, PK00840.1, PK00877.2, PK00877.2_2, PK00879.1, PK00885.3, PK00921.2, PK00921.2_3, PK00932.2, PK00954.1, PK00971.2, PK00983.3, PK00984.1_2, PK00984.2, PK01010.1_2, PK01023.14_118,
PK01023.14_18, PK01029.1, PK01049.1_4, PK01103.1, PK01122.2_3, PK01146.3, PK01146.3_2, PK01169.1, PK01169.1_2, PK01177.1, PK01177.1_2, PK01190.4, PK01217.1, PK01262.2_2, PK01269.4, PK01269.4_2, PK01269.5, PK01295.1_3, PK01311.1_2, PK01311.1_3, PK01320.7, PK01337.1, PK01337.1_2, PK01358.1_2, PK01377.2_6,
PK01377.2_8, PK01387.1, PK01387.1_2, PK01392.1, PK01398.1, PK01402.1, PK01402.1_2, PK01487.1_314, PK01487.1_498, PK01494.1, PK01494.1_2, PK01505.1, PK01505.2, PK01508.1, PK01527.2, PK01535.1_5, PK01535.1_6, PK01551.1, PK01566.1, PK01582.1_4, PK01587.1, PK01587.2, PK01596.1, PK01599.1, PK01613.2,
PK01622.1, PK01622.1_2, PK01622.1_3, PK01642.1, PK01642.1_3, PK01656.2_3, PK01658.1, PK01661.1, PK01661.1_3, PK01682.2, PK01684.2, PK01692.10, PK01692.9, PK01693.1, PK01693.1_2, PK01698.1_3, PK01701.1, PK01733.3, PK01733.3_3, PK01733.4, PK01733.4_3, PK01734.1, PK01734.1_2, PK01744.1, PK01744.2,
PK01759.1, PK01759.1_2, PK01810.1, PK01867.1_2, PK01867.1_3, PK01915.3, PK01915.3_2, PK01915.3_3, PK01931.1_2, PK01946.1_2, PK01960.1_2, PK01960.2_2, PK01969.1_2, PK01969.1_3, PK01969.2, PK01969.2_2, PK01970.1_29, PK01970.1_62, PK01972.4_3, PK01972.4_4, PK01973.1, PK01973.1_2, PK01993.1, PK01993.2, PK02007.1_3,
PK02007.1_7, PK02052.5, PK02064.1, PK02082.1, PK02083.2, PK02083.2_2, PK02083.3, PK02083.3_2, PK02083.4, PK02083.4_2, PK02084.1, PK02097.1, PK02097.2, PK02106.1_2, PK02132.1, PK02140.1_2, PK02143.1, PK02152.1, PK02152.1_2, PK02182.1, PK02186.1, PK02200.1, PK02212.2_3, PK02212.3, PK02262.1_2,
PK02265.1_2, PK02265.1_4, PK02278.3_2, PK02278.3_3, PK02288.2, PK02292.1, PK02293.2_4, PK02329.1_11, PK02329.1_5, PK02351.2, PK02358.1, PK02371.1, PK02424.1, PK02424.1_3, PK02464.1, PK02464.1_2, PK02472.1, PK02479.1, PK02487.1, PK02487.1_3, PK02487.2, PK02497.2_2, PK02512.1, PK02535.4, PK02544.1_3,
PK02544.1_4, PK02546.1, PK02546.2, PK02575.2, PK02576.1, PK02576.1_2, PK02576.1_3, PK02603.1, PK02603.1_2, PK02607.1, PK02648.3, PK02672.1_2, PK02677.1_37, PK02677.1_69, PK02677.2_43, PK02677.2_84, PK02751.1_2, PK02768.1_3, PK02795.1_2, PK02802.2_2, PK02802.3_2, PK02823.2, PK02823.2_2, PK02826.2, PK02837.1_3,
PK02872.2, PK02872.2_2, PK02932.1_20, PK02936.2_2, PK02945.1, PK02960.1, PK02962.1, PK02962.1_2, PK02970.1_2, PK02970.1_3, PK02978.1_3, PK02987.2_238, PK02987.4_14, PK02987.4_279, PK02991.1_2, PK02997.1_4, PK02998.2, PK02998.2_2, PK02998.2_3, PK03035.1, PK03035.2, PK03045.2_3, PK03054.1_2, PK03100.2_3, PK03100.2_6,
PK03104.1, PK03104.1_2, PK03104.1_3, PK03112.2_2, PK03132.1_2, PK03144.1, PK03144.2, PK03186.1, PK03194.1, PK03209.3, PK03209.3_2, PK03209.3_3, PK03232.1, PK03232.1_2, PK03235.1_3, PK03235.1_4, PK03242.1_5, PK03242.3, PK03242.3_2, PK03243.1, PK03261.1_2, PK03261.1_3, PK03261.1_4, PK03261.2, PK03261.2_2,
PK03261.2_3, PK03301.1, PK03317.1_12, PK03327.2, PK03330.1, PK03330.1_2, PK03330.2, PK03330.2_2, PK03331.2, PK03339.2, PK03370.2, PK03374.6, PK03376.2, PK03388.2, PK03390.1, PK03405.1, PK03405.1_2, PK03407.1, PK03407.1_2, PK03412.1, PK03421.1, PK03431.1_2, PK03432.3, PK03432.3_2, PK03454.1_2,
PK03478.1, PK03486.1, PK03487.1, PK03487.1_2, PK03487.2, PK03487.2_2, PK03492.1, PK03492.2, PK03492.2_2, PK03496.2_2, PK03560.1, PK03600.1, PK03600.1_2, PK03600.2, PK03614.2, PK03635.1, PK03643.1, PK03643.2, PK03650.1, PK03654.1, PK03654.1_2, PK03665.1_3, PK03666.2_2, PK03685.1_2, PK03724.2,
PK03810.1, PK03829.1, PK03862.1_4, PK03862.3, PK03869.1, PK03869.2, PK03872.1_3, PK03874.1, PK03877.1, PK03877.1_2, PK03884.1, PK03884.1_2, PK03898.1, PK03928.3, PK03928.3_2, PK03955.1, PK03957.1, PK03957.1_3, PK03957.2, PK03978.1_3, PK03978.1_7, PK03988.1_5, PK03991.1_4, PK04005.1, PK04026.1,
PK04026.1_2, PK04057.2, PK04057.2_2, PK04061.1_3, PK04061.1_5, PK04061.2_2, PK04061.2_4, PK04091.1_2, PK04091.1_3, PK04092.1, PK04092.1_2, PK04117.1, PK04117.1_2, PK04117.2_2, PK04117.2_4, PK04153.1, PK04153.2, PK04153.3, PK04161.1, PK04161.1_2, PK04161.2, PK04161.2_2, PK04169.3_2, PK04227.1_3, PK04229.1,
PK04229.2, PK04229.3, PK04246.1, PK04246.1_2, PK04256.2_2, PK04300.1, PK04300.1_3, PK04331.1, PK04334.1, PK04341.1_5, PK04374.3, PK04390.1, PK04397.1, PK04397.1_2, PK04403.1, PK04403.2_2, PK04415.2, PK04415.2_2, PK04415.2_3, PK04417.2, PK04417.2_2, PK04417.3, PK04417.3_2, PK04432.1, PK04432.1_2,
PK04454.1_4, PK04479.1_4, PK04492.1_3, PK04492.3, PK04502.2, PK04502.2_2, PK04517.1, PK04573.1_3, PK04573.1_4, PK04585.1_2, PK04604.1, PK04613.1, PK04642.3_3, PK04659.1_5, PK04659.1_6, PK04660.2, PK04662.1, PK04674.1, PK04685.1, PK04718.2, PK04724.1_2, PK04744.1, PK04757.1, PK04774.1, PK04776.1,
PK04776.1_2, PK04796.1, PK04812.1, PK04812.1_2, PK04837.1, PK04837.1_2, PK04840.1, PK04845.1, PK04845.2, PK04849.1, PK04890.2_2, PK04899.2_2, PK04903.1, PK04912.1_3, PK04919.1, PK04919.1_4, PK04935.1_2, PK04936.1, PK04983.1, PK05017.2, PK05017.2_2, PK05069.1_3, PK05069.2_2, PK05069.2_4, PK05081.1,
PK05090.1, PK05090.2, PK05101.2, PK05101.2_2, PK05101.2_3, PK05113.1, PK05117.1_3, PK05117.2, PK05117.2_2, PK05120.1, PK05120.1_2, PK05145.1, PK05145.1_2, PK05172.3, PK05181.1, PK05222.1, PK05222.1_3, PK05228.2, PK05270.1, PK05270.1_2, PK05278.1, PK05278.1_2, PK05282.1, PK05303.5, PK05309.1_3,
PK05334.1, PK05339.3, PK05344.1, PK05345.1, PK05356.1, PK05413.1, PK05423.2, PK05439.1, PK05439.1_2, PK05445.1, PK05445.1_2, PK05474.1, PK05476.3, PK05480.1, PK05499.1_2, PK05499.1_3, PK05525.2_2, PK05526.1_2, PK05526.1_4, PK05526.2_2, PK05526.2_4, PK05533.8, PK05533.9, PK05544.1, PK05572.6,
PK05646.2, PK05648.1, PK05701.1, PK05701.1_2, PK05707.1_4, PK05707.2_5, PK05728.2, PK05747.1_3, PK05752.2_2, PK05760.1_5, PK05763.1_3, PK05767.1, PK05784.6, PK05814.2, PK05814.2_2, PK05843.3, PK05843.3_2, PK05843.4_2, PK05843.4_3, PK05843.5, PK05853.1_4, PK05912.1_6, PK05969.2, PK05973.1, PK05973.1_2,
PK05982.1, PK05989.2, PK06049.1, PK06049.1_2, PK06080.1_2, PK06093.1, PK06129.4_2, PK06129.4_3, PK06134.1_2, PK06134.1_3, PK06170.1_3, PK06170.2_5, PK06170.3, PK06176.1, PK06180.2, PK06180.2_2, PK06188.1_2, PK06188.1_3, PK06284.2, PK06284.2_2, PK06288.1, PK06290.1, PK06290.1_2, PK06290.2, PK06301.1,
PK06354.1, PK06389.1, PK06426.1, PK06486.1, PK06486.1_2, PK06521.2, PK06535.1, PK06544.1, PK06545.1, PK06546.1, PK06548.1_2, PK06548.2_2, PK06588.2, PK06600.1, PK06605.1, PK06605.1_2, PK06605.1_3, PK06614.4_181, PK06633.1, PK06648.1, PK06659.1, PK06659.1_2, PK06661.1_2, PK06661.1_3, PK06679.1,
PK06682.1_3, PK06693.1, PK06699.1_2, PK06719.1, PK06722.1, PK06770.1, PK06770.2, PK06772.1_4, PK06787.1, PK06792.2, PK06796.3, PK06829.1, PK06904.2_3, PK06917.1, PK06923.1_3, PK06930.1_2, PK06930.2_2, PK06957.1, PK06957.2, PK06957.2_2, PK06970.1_3, PK06970.1_4, PK06990.1, PK06995.4, PK07027.1,
PK07027.2, PK07029.1, PK07029.1_2, PK07032.1_4, PK07040.1_14, PK07069.1_2, PK07075.1, PK07076.1, PK07076.1_3, PK07076.2, PK07091.1, PK07091.1_2, PK07091.2, PK07091.2_2, PK07105.1, PK07105.1_3, PK07119.1_2, PK07129.1_3, PK07151.1, PK07190.1, PK07202.1, PK07202.1_2, PK07224.1, PK07224.1_2, PK07262.1,
PK07262.1_2, PK07286.1, PK07286.2, PK07290.3, PK07305.1, PK07305.1_2, PK07317.2, PK07317.2_2, PK07330.2, PK07330.3, PK07350.1_5, PK07350.2, PK07353.2_3, PK07354.2, PK07372.1, PK07378.1_3, PK07378.2_2, PK07381.1_2, PK07381.3, PK07381.3_2, PK07384.1_2, PK07410.1, PK07426.1_3, PK07426.1_4, PK07449.1_3,
PK07451.1, PK07451.2, PK07458.2, PK07494.1, PK07499.1, PK07499.1_3, PK07509.1, PK07515.1, PK07515.1_3, PK07532.1_3, PK07532.1_4, PK07558.1_2, PK07565.1, PK07585.1, PK07598.1, PK07599.3, PK07690.1_3, PK07704.1_2, PK07707.1, PK07708.1, PK07708.1_2, PK07709.4, PK07728.1, PK07728.1_2, PK07738.1,
PK07740.3_3, PK07740.4_3, PK07754.1_4, PK07760.1, PK07760.1_2, PK07774.1, PK07830.1, PK07900.2_3, PK07900.2_4, PK07934.1_2, PK07946.2, PK07950.1_5, PK07950.2_2, PK07955.1, PK07955.1_2, PK07979.1_4, PK07994.1, PK08014.1, PK08027.1_2, PK08027.1_3, PK08027.3_2, PK08027.3_3, PK08049.1, PK08052.1_2, PK08084.2_3,
PK08085.1_3, PK08105.2, PK08138.1, PK08145.2, PK08156.1, PK08165.1, PK08179.1, PK08180.1_2, PK08188.1, PK08188.1_3, PK08188.1_5, PK08189.1, PK08189.1_2, PK08191.1, PK08280.2, PK08282.2_2, PK08370.1, PK08370.1_2, PK08382.1, PK08422.1, PK08422.1_2, PK08424.1_3, PK08424.2_3, PK08444.3, PK08463.1,
PK08470.1, PK08559.2, PK08570.1, PK08571.1, PK08596.1, PK08596.1_2, PK08613.1, PK08635.1_2, PK08635.1_3, PK08635.1_4, PK08732.2, PK08742.1, PK08756.1_2, PK08768.1, PK08805.1, PK08805.1_2, PK08862.1_2, PK08862.1_3, PK08932.1, PK08932.1_2, PK08935.1_2, PK08935.4, PK08937.1_2, PK08945.1, PK08974.3,
PK09051.1_4, PK09054.1, PK09067.1, PK09067.1_2, PK09072.1_2, PK09074.2, PK09107.2, PK09170.1, PK09180.1, PK09189.1, PK09200.1, PK09209.1, PK09212.1_3, PK09224.1, PK09231.1, PK09237.1, PK09238.1, PK09251.1, PK09266.1_4, PK09275.1_2, PK09297.1, PK09297.1_3, PK09305.1_3, PK09330.1, PK09335.1,
PK09335.1_3, PK09349.1, PK09349.1_2, PK09370.1, PK09425.1_2, PK09441.1, PK09441.1_2, PK09446.1_8, PK09466.1, PK09518.1, PK09555.1, PK09564.2, PK09570.1, PK09581.1, PK09585.1, PK09590.1, PK09631.1, PK09648.1, PK09648.1_2, PK09665.1, PK09666.1, PK09692.2, PK09702.1, PK09709.1, PK09726.1_2,
PK09726.1_3, PK09765.1, PK09765.1_2, PK09765.1_3, PK09765.2, PK09783.1, PK09783.1_4, PK09805.1, PK09815.1_2, PK09825.1, PK09836.1, PK09848.1, PK09858.1, PK09877.1_2, PK09886.1, PK09901.1, PK09901.1_2, PK09929.1_2, PK09929.1_4, PK09936.1_2, PK09937.1, PK09937.1_2, PK09939.1_5, PK09946.1, PK09946.1_2,
PK09948.1, PK09948.3, PK09965.1, PK09980.1, PK09987.1, PK09992.1, PK09998.1, PK09998.1_4, PK10014.1, PK10032.2, PK10067.1, PK10122.2_3, PK10122.4_4, PK10129.1, PK10133.1, PK10150.1_4, PK10153.1, PK10165.1, PK10238.1_4, PK10242.2, PK10249.1, PK10282.1_2, PK10300.6, PK10300.6_3, PK10319.1_2,
PK10319.1_3, PK10341.1_2, PK10392.1, PK10433.5, PK10433.5_2, PK10433.5_3, PK10449.1, PK10461.3, PK10465.1, PK10465.2, PK10468.1, PK10468.1_2, PK10473.1, PK10473.2, PK10505.1_4, PK10525.1, PK10527.1, PK10527.2, PK10561.1, PK10563.1, PK10589.1, PK10598.1, PK10598.1_2, PK10612.1_2, PK10612.1_3,
PK10617.1, PK10617.1_2, PK10620.2_2, PK10657.1, PK10657.1_2, PK10676.2_2, PK10676.2_3, PK10676.2_4, PK10705.1, PK10746.3, PK10755.1, PK10784.1, PK10784.2, PK10811.1, PK10821.1, PK10821.1_3, PK10853.1, PK10853.1_2, PK10865.2, PK10900.2_2, PK10900.3, PK10900.4, PK10900.5, PK10900.5_2, PK10902.1,
PK10913.1, PK10941.1_2, PK10941.1_3, PK10944.2, PK10944.2_2, PK10953.3, PK10953.3_2, PK10953.4, PK10953.4_2, PK10964.1, PK10977.2, PK11003.1_2, PK11018.1_11, PK11018.1_36, PK11025.1, PK11044.2, PK11056.3, PK11070.1_3, PK11070.1_4, PK11070.1_6, PK11070.2_3, PK11070.2_4, PK11085.1, PK11107.1, PK11107.1_2,
PK11109.1_2, PK11175.1, PK11176.1_2, PK11176.6, PK11209.1, PK11211.1, PK11238.2, PK11240.2, PK11240.4, PK11257.1, PK11260.1, PK11261.3_2, PK11280.1, PK11280.1_2, PK11305.1_2, PK11314.1, PK11320.1, PK11332.1, PK11332.1_2, PK11340.1, PK11340.2, PK11368.1, PK11368.1_2, PK11370.1, PK11402.1_2,
PK11405.1, PK11452.2, PK11470.2_2, PK11472.1_4, PK11472.2_4, PK11492.1, PK11503.1, PK11526.1_4, PK11530.1_2, PK11591.1, PK11597.1_2, PK11597.1_3, PK11603.1_2, PK11631.1, PK11631.1_2, PK11684.3, PK11737.1, PK11751.1, PK11751.1_2, PK11771.2_3, PK11810.1, PK11810.2, PK11825.1, PK11825.1_2, PK11831.2,
PK11834.1_2, PK11854.1_2, PK11855.1, PK11871.1, PK11871.1_2, PK11896.1, PK11897.1, PK11908.3, PK11908.3_2, PK11908.3_3, PK11915.1, PK11929.2, PK11952.1, PK11975.1, PK11981.1, PK12020.1_5, PK12032.1, PK12035.1, PK12035.3, PK12051.1, PK12067.1, PK12075.1, PK12093.1_2, PK12123.3, PK12131.4,
PK12131.4_2, PK12136.1, PK12136.1_2, PK12164.1, PK12164.1_4, PK12210.1, PK12268.1_2, PK12274.1_2, PK12308.3_2, PK12308.4_3, PK12321.2, PK12321.2_2, PK12342.1_2, PK12405.1, PK12427.1_5, PK12454.1, PK12456.1, PK12485.1_2, PK12508.1, PK12525.1_2, PK12525.2_2, PK12552.1_2, PK12598.3, PK12600.1, PK12617.1,
PK12625.1, PK12637.1, PK12676.1_3, PK12676.2_3, PK12686.1, PK12718.1, PK12745.1_2, PK12746.1_2, PK12754.1, PK12769.2_2, PK12788.1, PK12868.1, PK12903.1, PK12903.1_2, PK12912.4, PK12927.1_2, PK12954.1_2, PK12959.1, PK12959.1_2, PK12961.1, PK12972.1_3, PK13024.1, PK13025.1, PK13062.1, PK13062.1_2,
PK13072.1, PK13083.1, PK13085.1, PK13116.1, PK13116.1_2, PK13116.1_3, PK13121.1_2, PK13172.1, PK13197.1, PK13197.1_2, PK13214.1_2, PK13236.1_2, PK13294.2, PK13294.2_2, PK13308.1, PK13316.1_4, PK13372.1_2, PK13431.1, PK13431.1_3, PK13469.1, PK13481.1_2, PK13481.1_4, PK13501.1, PK13503.1_4, PK13503.1_5,
PK13512.1, PK13561.1, PK13561.1_3, PK13561.1_4, PK13590.1, PK13606.1_2, PK13611.1_3, PK13616.1, PK13616.1_2, PK13650.2_3, PK13692.3_8, PK13701.1, PK13701.1_2, PK13710.1_3, PK13714.1, PK13714.1_2, PK13714.2, PK13714.2_2, PK13762.2, PK13765.1_2, PK13766.1_2, PK13769.1, PK13781.1, PK13782.1, PK13789.1,
PK13819.2, PK13844.1_3, PK13861.1, PK13875.2, PK13881.1, PK13887.1, PK13887.1_2, PK13906.1, PK13906.1_2, PK13924.1, PK13924.1_2, PK13924.2, PK13924.2_2, PK13943.1, PK13958.1, PK13968.1, PK13984.1, PK13985.1_2, PK14006.1, PK14024.1_2, PK14033.2, PK14052.1, PK14053.1, PK14060.1, PK14084.1,
PK14086.1_2, PK14101.1, PK14112.1, PK14112.1_4, PK14127.1, PK14129.1, PK14168.1, PK14202.1, PK14216.1, PK14216.1_2, PK14233.3, PK14261.2, PK14265.1, PK14283.1_3, PK14283.1_4, PK14283.1_5, PK14283.2_3, PK14283.2_4, PK14283.2_5, PK14346.1, PK14374.1, PK14398.2, PK14398.2_2, PK14408.1, PK14428.1_3,
PK14431.1, PK14431.1_2, PK14445.1, PK14462.1, PK14470.1, PK14470.4, PK14482.1, PK14490.2, PK14492.1, PK14505.1, PK14510.1_2, PK14510.2_2, PK14512.1, PK14528.1_2, PK14528.1_4, PK14531.1, PK14564.4, PK14564.6, PK14620.1, PK14627.1, PK14633.1, PK14633.1_6, PK14644.1_3, PK14658.1, PK14658.1_2,
PK14668.1, PK14673.1, PK14673.1_4, PK14682.2_2, PK14695.1, PK14708.1_3, PK14727.1, PK14737.1, PK14828.1, PK14838.1_4, PK14843.1, PK14852.2, PK14890.1, PK14890.2, PK14909.1_2, PK14916.1_3, PK14922.1, PK14922.1_2, PK15005.1, PK15007.1, PK15019.1_2, PK15019.1_3, PK15101.2, PK15152.1_2, PK15239.1,
PK15260.1, PK15260.1_2, PK15299.1_2, PK15323.1_4, PK15323.2_5, PK15390.1_5, PK15434.1_2, PK15434.3, PK15437.2, PK15472.1, PK15472.1_2, PK15482.1, PK15521.1, PK15521.1_2, PK15596.1_6, PK15621.1, PK15632.1_3, PK15637.2, PK15652.1, PK15665.1, PK15665.1_2, PK15665.2_3, PK15665.2_4, PK15705.1, PK15715.1,
PK15744.1_3, PK15744.1_4, PK15750.1, PK15770.1_6, PK15777.1, PK15789.1, PK15821.1, PK15857.1, PK15899.1, PK15935.1_3, PK15953.1, PK15953.2, PK15962.2, PK16035.1_2, PK16035.2, PK16037.1_2, PK16050.1_3, PK16051.1_2, PK16057.1_2, PK16057.1_4, PK16060.1_2, PK16106.1, PK16116.1_2, PK16150.1, PK16205.1,
PK16205.2, PK16220.1, PK16239.1_2, PK16239.2, PK16249.2, PK16256.1_2, PK16256.1_3, PK16264.1_2, PK16296.1, PK16296.2, PK16296.2_2, PK16299.1_83, PK16309.1, PK16351.1, PK16360.5, PK16367.2, PK16398.1_2, PK16399.1_2, PK16416.2, PK16463.1, PK16479.1, PK16479.1_2, PK16496.2, PK16527.1, PK16551.1,
PK16551.1_2, PK16564.2, PK16564.2_2, PK16566.1_3, PK16624.2, PK16625.1_2, PK16679.1, PK16679.1_2, PK16688.1, PK16702.4, PK16702.4_2, PK16724.1, PK16724.1_3, PK16752.1, PK16752.1_2, PK16770.1, PK16805.1, PK16805.2, PK16809.1_4, PK16818.1_3, PK16894.1, PK16895.1_2, PK16895.1_5, PK16895.2, PK16897.1_4,
PK16897.1_5, PK16914.1, PK16922.1_2, PK16922.1_3, PK16942.1, PK16962.1_2, PK16962.1_3, PK16967.1, PK16992.1, PK17036.1, PK17038.1, PK17044.1, PK17078.1, PK17086.1, PK17088.1, PK17094.1_2, PK17212.1, PK17217.2, PK17223.2, PK17231.1, PK17241.1, PK17266.1, PK17266.2, PK17266.2_2, PK17266.2_3,
PK17278.1_2, PK17278.1_3, PK17282.3, PK17306.1, PK17322.1, PK17322.1_2, PK17339.1, PK17339.1_2, PK17348.1_2, PK17355.1, PK17369.1_16, PK17369.1_19, PK17369.1_2, PK17369.1_33, PK17369.1_35, PK17369.1_36, PK17369.1_56, PK17369.1_65, PK17369.1_7, PK17369.1_72, PK17369.1_75, PK17369.1_9, PK17369.3, PK17369.3_3, PK17369.3_8,
PK17369.9, PK17369.9_10, PK17369.9_11, PK17369.9_12, PK17369.9_13, PK17369.9_14, PK17369.9_15, PK17369.9_17, PK17369.9_18, PK17369.9_19, PK17369.9_2, PK17369.9_20, PK17369.9_3, PK17369.9_4, PK17369.9_5, PK17369.9_6, PK17369.9_7, PK17369.9_8, PK17369.9_9, PK17376.1, PK17376.1_2, PK17405.1, PK17408.1, PK17408.1_2, PK17428.1_6,
PK17462.1, PK17462.1_2, PK17466.1, PK17501.2, PK17505.1, PK17539.3, PK17545.1_4, PK17554.2_4, PK17554.2_5, PK17563.1, PK17582.1_4, PK17599.1_2, PK17605.1, PK17605.1_2, PK17607.1_2, PK17607.1_3, PK17636.1, PK17668.1, PK17668.1_2, PK17698.1, PK17707.1_50, PK17707.2_43, PK17720.1, PK17723.1_4, PK17748.1,
PK17748.2, PK17802.1, PK17819.1, PK17819.1_2, PK17825.2, PK17837.1, PK17878.1, PK17954.1, PK17954.1_3, PK17959.1, PK17959.1_2, PK17963.1, PK18034.1, PK18047.1, PK18050.2, PK18059.1_2, PK18059.1_3, PK18086.1_2, PK18091.1, PK18093.1, PK18110.1, PK18135.1, PK18188.1, PK18188.1_2, PK18191.1,
PK18208.1_2, PK18208.1_4, PK18208.3, PK18212.1, PK18212.1_2, PK18234.1, PK18249.1_7, PK18266.1, PK18266.1_2, PK18273.1, PK18417.1, PK18444.1, PK18444.2, PK18444.3, PK18444.4, PK18445.1, PK18509.1_3, PK18538.1_2, PK18587.1_21, PK18601.1, PK18657.1, PK18659.1, PK18659.1_2, PK18667.1, PK18703.1,
PK18807.1, PK18840.1, PK18848.1, PK18873.1_3, PK18884.2, PK18889.1_3, PK18908.1_2, PK18930.1, PK18930.1_2, PK18957.1, PK18965.1_2, PK18965.1_3, PK18965.2_2, PK18965.2_3, PK18977.1, PK18984.1, PK18998.1, PK19005.1_2, PK19007.1, PK19017.1, PK19017.1_2, PK19017.2, PK19027.1, PK19034.1_4, PK19050.1_2,
PK19060.1, PK19087.1_2, PK19095.1_3, PK19110.1, PK19110.1_2, PK19113.1_2, PK19117.1_2, PK19153.1, PK19173.1, PK19173.3_60, PK19176.1, PK19181.2, PK19216.1_2, PK19224.1, PK19239.1, PK19257.1_2, PK19263.1, PK19267.1, PK19267.1_2, PK19306.1_2, PK19306.1_3, PK19314.1, PK19330.1, PK19363.1_2, PK19393.1,
PK19393.1_2, PK19397.1_2, PK19437.1, PK19450.1_3, PK19476.1, PK19476.1_2, PK19476.1_3, PK19527.3, PK19587.1, PK19587.1_3, PK19588.1, PK19588.1_2, PK19593.1_2, PK19632.1, PK19680.1, PK19686.1_3, PK19708.1_2, PK19708.3_2, PK19711.1_2, PK19726.1, PK19727.1_3, PK19727.1_4, PK19739.1, PK19746.1, PK19754.1_2,
PK19754.1_3, PK19754.1_5, PK19771.1, PK19794.1, PK19809.1_2, PK19859.1_3, PK19861.1, PK19869.1, PK19869.1_2, PK19869.1_3, PK19869.1_4, PK19869.1_5, PK19963.1, PK19999.1, PK20019.1, PK20027.1, PK20030.1_2, PK20040.1_3, PK20041.1_2, PK20069.1_2, PK20096.1, PK20096.1_2, PK20096.1_3, PK20141.1, PK20210.1_2,
PK20212.1, PK20212.1_2, PK20244.1, PK20256.1, PK20256.1_2, PK20259.1, PK20279.1_2, PK20314.1, PK20326.1, PK20326.1_2, PK20329.1, PK20337.1_3, PK20389.1_2, PK20389.1_3, PK20408.1_2, PK20408.1_3, PK20408.2, PK20412.1, PK20414.1, PK20443.1, PK20468.1_2, PK20512.1, PK20514.1, PK20514.1_2, PK20517.1,
PK20536.1, PK20536.1_2, PK20536.1_3, PK20545.1, PK20552.2, PK20560.1, PK20560.2, PK20569.1_2, PK20587.1_6, PK20605.2, PK20635.1, PK20635.1_2, PK20656.1_2, PK20656.1_3, PK20663.1_3, PK20670.2, PK20672.1, PK20672.1_3, PK20697.1, PK20697.1_2, PK20720.4, PK20720.5, PK20724.1, PK20724.1_2, PK20729.1,
PK20751.1, PK20784.1, PK20841.1_3, PK20881.2, PK20894.1, PK20894.1_2, PK20903.1, PK20903.1_2, PK20933.1, PK20933.1_2, PK20938.1, PK20952.1, PK20969.1, PK20974.1, PK21000.1, PK21016.1, PK21021.1_3, PK21053.1_3, PK21053.1_4, PK21142.1, PK21177.1, PK21177.1_2, PK21177.2, PK21177.2_2, PK21180.1,
PK21180.1_2, PK21180.1_3, PK21227.1_3, PK21231.1, PK21242.1, PK21257.1_3, PK21323.1_6, PK21329.1, PK21345.1, PK21370.1, PK21370.1_2, PK21373.1_3, PK21390.1, PK21445.1, PK21461.1, PK21484.1, PK21494.1, PK21501.1, PK21534.1_2, PK21534.1_3, PK21558.1_3, PK21587.1, PK21591.1, PK21591.1_4, PK21662.1,
PK21681.1_2, PK21681.1_3, PK21684.1_2, PK21684.1_3, PK21729.1, PK21733.1, PK21744.1, PK21793.1_2, PK21822.1, PK21822.1_2, PK21897.1_2, PK22008.1_2, PK22046.1, PK22072.1_2, PK22073.1, PK22082.1, PK22088.1_8, PK22111.1, PK22111.1_2, PK22114.1_5, PK22114.1_6, PK22139.1, PK22149.1, PK22198.1, PK22202.1,
PK22243.1_2, PK22249.1, PK22294.1, PK22306.1_3, PK22307.1, PK22307.1_2, PK22307.1_3, PK22311.1, PK22323.1, PK22383.1_2, PK22383.1_3, PK22389.1_5, PK22392.1, PK22431.1_3, PK22458.1_2, PK22458.1_3, PK22458.2_2, PK22458.2_3, PK22475.2, PK22485.1, PK22510.1, PK22510.2, PK22521.1, PK22521.2, PK22529.2,
PK22531.1_3, PK22556.1_3, PK22556.1_4, PK22601.1, PK22602.1, PK22617.1_2, PK22689.1, PK22718.1_2, PK22729.1, PK22729.2, PK22730.1_3, PK22761.1_2, PK22773.1_2, PK22802.1, PK22802.1_2, PK22809.1, PK22837.1_2, PK22846.1, PK22870.1_3, PK22870.1_4, PK22881.1, PK22891.1, PK22952.1, PK22952.1_2, PK22959.2,
PK22985.1, PK22998.1, PK22998.1_2, PK23034.1, PK23064.1_3, PK23086.1, PK23114.1, PK23245.1, PK23270.1, PK23292.1, PK23292.1_2, PK23293.1, PK23299.1_10, PK23356.1, PK23369.1, PK23383.2_2, PK23409.1_2, PK23413.1, PK23428.1_2, PK23445.1_2, PK23456.1_6, PK23508.1, PK23508.1_2, PK23524.1, PK23524.1_2,
PK23524.3, PK23531.1, PK23531.1_2, PK23544.1, PK23550.1_2, PK23554.1_2, PK23554.1_3, PK23595.1_3, PK23602.1_2, PK23616.1, PK23631.1, PK23671.1, PK23671.1_2, PK23695.1, PK23773.1_2, PK23773.1_3, PK23777.1, PK23777.2, PK23804.1_4, PK23844.1, PK23844.1_2, PK23899.1, PK23899.2, PK23931.1_2, PK23932.1,
PK23959.1_2, PK23967.1_2, PK23982.2_4, PK23983.1_2, PK23995.2, PK23995.2_2, PK24000.1_3, PK24028.1_2, PK24056.1, PK24108.1_5, PK24157.2, PK24197.1, PK24197.1_2, PK24197.1_3, PK24253.1, PK24276.1, PK24296.1_2, PK24296.1_3, PK24368.3, PK24386.2_2, PK24421.1, PK24471.1, PK24471.1_2, PK24499.1, PK24502.1,
PK24502.1_2, PK24527.1, PK24554.1, PK24555.1, PK24567.1_2, PK24572.1_2, PK24590.1, PK24594.1, PK24617.1, PK24617.1_2, PK24628.1_2, PK24663.1, PK24663.1_2, PK24663.2, PK24663.2_2, PK24676.1, PK24730.1, PK24732.1, PK24732.1_2, PK24762.1, PK24762.1_2, PK24806.1, PK24822.1, PK24859.1, PK24859.1_2,
PK24877.1, PK24913.1_2, PK24921.1_2, PK24921.1_3, PK24954.3, PK25030.1, PK25030.2, PK25042.1, PK25042.1_2, PK25092.1, PK25127.1, PK25127.1_2, PK25129.1_2, PK25130.2, PK25149.1_3, PK25149.1_4, PK25155.1_6, PK25169.1, PK25169.1_2, PK25169.1_3, PK25171.1_2, PK25171.1_5, PK25182.1_2, PK25182.1_3, PK25215.1,
PK25246.1, PK25246.1_2, PK25248.1_2, PK25262.1, PK25273.1, PK25273.1_2, PK25273.1_3, PK25337.1_3, PK25337.1_4, PK25354.1, PK25354.1_2, PK25392.1, PK25433.1, PK25433.1_2, PK25460.1, PK25463.1, PK25512.1_2, PK25528.1_2, PK25546.1, PK25546.1_2, PK25575.1, PK25580.1_2, PK25588.1, PK25595.1_2, PK25595.1_3,
PK25596.1, PK25618.1, PK25618.1_2, PK25646.1, PK25646.1_2, PK25653.2, PK25666.1_3, PK25687.1, PK25699.1, PK25710.1, PK25767.1_8, PK25779.1, PK25792.1_2, PK25803.1_2, PK25803.1_3, PK25811.1, PK25828.1_3, PK25834.1_14, PK25834.1_48, PK25862.1, PK25871.1, PK25888.1, PK25901.1, PK25901.1_2, PK25946.1,
PK25953.1, PK25955.1, PK25955.1_2, PK26006.1_2, PK26011.1, PK26031.1, PK26066.1_2, PK26082.1, PK26082.1_2, PK26089.1, PK26090.1, PK26090.1_2, PK26178.1, PK26183.1, PK26195.1, PK26198.1, PK26236.1, PK26269.1, PK26271.1, PK26271.1_2, PK26275.1_3, PK26323.1, PK26404.1_2, PK26442.1, PK26457.1,
PK26500.1, PK26507.1, PK26507.1_2, PK26516.1, PK26555.1_3, PK26559.1, PK26618.1_3, PK26625.1, PK26646.1, PK26646.1_2, PK26721.1, PK26734.1_2, PK26746.1, PK26754.1_2, PK26801.1, PK26817.1, PK26837.1, PK26839.1, PK26841.1_2, PK26875.1, PK26875.1_2, PK26898.1, PK26909.1, PK26913.1, PK26913.1_3,
PK26934.1_2, PK26934.1_3, PK26970.1_2, PK27010.1_2, PK27070.1_305, PK27070.1_419, PK27070.1_612, PK27070.1_621, PK27111.1, PK27124.1, PK27124.1_2, PK27160.1, PK27199.1, PK27204.1, PK27204.1_2, PK27235.1, PK27235.1_2, PK27263.1, PK27263.1_3, PK27271.1_2, PK27271.1_4, PK27303.1_3, PK27304.2, PK27327.1, PK27327.1_2,
PK27365.1, PK27424.1, PK27424.1_2, PK27462.1, PK27471.1, PK27491.1_2, PK27517.1, PK27595.1_2, PK27599.1, PK27616.1, PK27616.1_2, PK27634.1, PK27660.1, PK27660.1_2, PK27750.1_2, PK27750.1_3, PK27763.1, PK27763.1_2, PK27798.1, PK27798.1_2, PK27803.1, PK27809.1_2, PK27809.1_3, PK27842.1_3, PK27858.1,
PK27858.1_2, PK27882.1, PK27893.1, PK27893.1_2, PK27921.1, PK27979.1, PK28029.1, PK28055.1_2, PK28057.1_2, PK28074.1, PK28079.1, PK28089.1, PK28089.1_2, PK28103.1, PK28108.1, PK28148.1, PK28148.1_2, PK28214.1, PK28216.1_3, PK28216.1_4, PK28228.1_3, PK28248.1, PK28258.1_2, PK28258.1_3, PK28260.1_2,
PK28274.1, PK28296.1, PK28320.1, PK28321.1_3, PK28321.1_4, PK28368.1, PK28379.1, PK28387.1, PK28406.1, PK28467.1, PK28477.1, PK28477.1_2, PK28486.1, PK28486.1_2, PK28496.1, PK28502.1_3, PK28508.1, PK28537.1, PK28546.1_2, PK28646.1, PK28646.1_2, PK28676.1, PK28739.1, PK28741.1, PK28754.1,
PK28755.1_3, PK28755.1_4, PK28761.1, PK28761.1_3, PK28767.1_4, PK28767.1_5, PK28779.1, PK28779.1_2, PK28783.1_3, PK28803.1, PK28824.1, PK28830.1, PK28830.1_2, PK28834.1, PK28837.1, PK28880.1, PK28902.1, PK28934.1, PK28949.1, PK28949.1_2, PK28968.1, PK28968.1_2, PK28989.1, PK29005.1, PK29015.1,
PK29017.1, PK29051.1, PK29139.1, PK29166.1_3, PK29185.1, PK29199.1, PK29202.1, PK29207.1, PK29234.1, PK29234.1_2, PK29240.1_2, PK29283.1_2, PK29286.1, PK29302.1_3, PK29310.1, PK29310.1_2, PK29314.1, PK29320.1, PK29386.1, PK29420.1_2, PK29441.1, PK29455.1_3, PK29456.1_4, PK29518.10, PK29528.1,
PK29547.1, PK29557.1, PK29585.1_3, PK29602.1, PK29603.1, PK29634.1, PK29646.1, PK29646.1_2, PK29648.1_2, PK29648.1_3, PK29658.1, PK29666.1, PK29679.1, PK29679.1_2, PK29688.1, PK29688.1_2, PK29712.1, PK29782.1, PK29784.1, PK29811.1_2
